Glutathione metabolism in Melghirimyces thermohalophilus

Class: Sulfur metabolism. Proteins placed by automatic annotation (unreviewed entries).

Member: glutathione gamma-glutamate hydrolase (EC 3.4.19.13); gamma-glutamyltransferase (EC 2.3.2.2). Genes: SAMN04488112_1326 (A0A1G6RVG7)
  an S-substituted glutathione + H2O = an S-substituted L-cysteinylglycine + L-glutamate [RHEA:59468]
  glutathione + H2O = L-cysteinylglycine + L-glutamate [RHEA:28807]
  an N-terminal (5-L-glutamyl)-[peptide] + an alpha-amino acid = 5-L-glutamyl amino acid + an N-terminal L-alpha-aminoacyl-[peptide] [RHEA:23904]
